A KEGG organism pathway
Organism: Brevundimonas pondensis (Prokaryotes > Bacteria > Alphaproteobacteria > Brevundimonas)
The steps and any description are KEGG's general ones. This genome's genes are matched to them by orthology.

[Reaction sequence 1 (genes listed for only part of it)]
Step 1: L-Aspartate => 4-Phospho-L-aspartate. ATP + L-Aspartate <=> ADP + 4-Phospho-L-aspartate (R00480, EC 2.7.2.4). Catalysed by aspartate kinase: IFE19_15050.
Step 2: 4-Phospho-L-aspartate => L-Aspartate 4-semialdehyde. L-Aspartate 4-semialdehyde + Orthophosphate + NADP+ <=> 4-Phospho-L-aspartate + NADPH + H+ (R02291, EC 1.2.1.11). Catalysed by aspartate-semialdehyde dehydrogenase: IFE19_16950.
Step 3: L-Aspartate 4-semialdehyde <=> L-Homoserine. L-Homoserine + NAD+ <=> L-Aspartate 4-semialdehyde + NADH + H+ (R01773, EC 1.1.1.3). Catalysed by homoserine dehydrogenase: IFE19_12970. Alternatively: L-Homoserine + NADP+ <=> L-Aspartate 4-semialdehyde + NADPH + H+ (R01775, EC 1.1.1.3). Catalysed by homoserine dehydrogenase: IFE19_12970.
Step 4: L-Homoserine <=> O-Succinyl-L-homoserine. Succinyl-CoA + L-Homoserine <=> CoA + O-Succinyl-L-homoserine (R01777, EC 2.3.1.46). Catalysed by homoserine O-acetyltransferase/O-succinyltransferase: IFE19_12975.
Step 5: O-Succinyl-L-homoserine => L-Cystathionine. O-Succinyl-L-homoserine + L-Cysteine <=> L-Cystathionine + Succinate (R03260, EC 2.5.1.48). Catalysed by cystathionine gamma-synthase: metB (IFE19_12980).
Step 6: From the product of step 3: L-Homoserine => O-Phospho-L-homoserine. Reaction R01771. No gene is listed for this step.
Step 7: O-Phospho-L-homoserine => L-Cystathionine. Reaction R13363. No gene is listed for this step.
Step 8: L-Cystathionine => L-Homocysteine. L-Cystathionine + H2O <=> L-Homocysteine + Ammonia + Pyruvate (R01286, EC 4.4.1.13). Catalysed by cysteine-S-conjugate beta-lyase: metC (IFE19_08045).
Step 9: L-Homocysteine => L-Methionine. 5-Methyltetrahydrofolate + L-Homocysteine <=> Tetrahydrofolate + L-Methionine (R00946, EC 2.1.1.13). Catalysed by 5-methyltetrahydrofolate--homocysteine methyltransferase: IFE19_10550, metH (IFE19_10560). Alternatively: 5-Methyltetrahydropteroyltri-L-glutamate + L-Homocysteine <=> Tetrahydropteroyltri-L-glutamate + L-Methionine (R04405, EC 2.1.1.14). Catalysed by 5-methyltetrahydropteroyltriglutamate--homocysteine methyltransferase: metE (IFE19_04640).

[Reaction sequence 2]
Step 1: L-Methionine => S-Adenosyl-L-methionine. Orthophosphate + Diphosphate + S-Adenosyl-L-methionine <=> ATP + L-Methionine + H2O (R00177, EC 2.5.1.6). Catalysed by S-adenosylmethionine synthetase: IFE19_16370.
Step 2: S-Adenosyl-L-methionine => S-Adenosyl-L-homocysteine. S-Adenosyl-L-methionine + DNA cytosine <=> S-Adenosyl-L-homocysteine + 5-Methylcytosine in DNA (R04858, EC 2.1.1.37). Catalysed by DNA (cytosine-5)-methyltransferase 1: IFE19_01050, IFE19_03410, IFE19_07590.
Step 3: S-Adenosyl-L-homocysteine => L-Homocysteine. S-Adenosyl-L-homocysteine + H2O <=> Adenosine + L-Homocysteine (R00192, EC 3.13.2.1). Catalysed by adenosylhomocysteinase: IFE19_00720.
Step 4: L-Serine + L-Homocysteine => L-Cystathionine. L-Serine + L-Homocysteine <=> L-Cystathionine + H2O (R01290, EC 4.2.1.22). Catalysed by cystathionine beta-synthase: IFE19_06380.

[Reaction sequence 3]
Step 1: L-Serine <=> O-Acetyl-L-serine. L-Serine + Acetyl-CoA <=> O-Acetyl-L-serine + CoA (R00586, EC 2.3.1.30). Catalysed by serine O-acetyltransferase: cysE (IFE19_06445).
Step 2: O-Acetyl-L-serine + Hydrogen sulfide => L-Cysteine. O-Acetyl-L-serine + Hydrogen sulfide <=> L-Cysteine + Acetate (R00897, EC 2.5.1.47). Catalysed by cysteine synthase: cysK (IFE19_03820), IFE19_08280, IFE19_08635.

[Further reactions]
5'-Methylthioadenosine => 5-Methylthio-D-ribose. 5'-Methylthioadenosine + H2O <=> Adenine + 5-Methylthio-D-ribose (R01401, EC 3.2.2.9). Catalysed by adenosylhomocysteine nucleosidase: IFE19_06600.
5'-Methylthioadenosine => S-Methyl-5-thio-D-ribose 1-phosphate. 5'-Methylthioadenosine + Orthophosphate <=> Adenine + S-Methyl-5-thio-D-ribose 1-phosphate (R01402, EC 2.4.2.28). Catalysed by purine-nucleoside/S-methyl-5'-thioadenosine phosphorylase / adenosine deaminase: IFE19_11825.
S-Adenosyl-L-homocysteine => S-Ribosyl-L-homocysteine. S-Adenosyl-L-homocysteine + H2O <=> S-Ribosyl-L-homocysteine + Adenine (R00194, EC 3.2.2.9). Catalysed by adenosylhomocysteine nucleosidase: IFE19_06600.
L-Cystathionine <=> L-Cysteine. L-Cystathionine + H2O <=> L-Cysteine + Ammonia + 2-Oxobutanoate (R01001, EC 4.4.1.1). Catalysed by cystathionine gamma-lyase: IFE19_06385.
L-Methionine => Methanethiol. L-Methionine + H2O <=> Methanethiol + Ammonia + 2-Oxobutanoate (R00654, EC 4.4.1.11). Catalysed by methionine-gamma-lyase: IFE19_17395.
L-Homoserine => O-Acetyl-L-homoserine. Acetyl-CoA + L-Homoserine <=> CoA + O-Acetyl-L-homoserine (R01776, EC 2.3.1.31). Catalysed by homoserine O-acetyltransferase/O-succinyltransferase: IFE19_12975.
O-Acetyl-L-homoserine => L-Homocysteine. O-Acetyl-L-homoserine + Thiosulfate + Thioredoxin + H+ <=> L-Homocysteine + Sulfite + Thioredoxin disulfide + Acetate (R02026). Catalysed by cystathionine gamma-synthase: metB.
O-Acetyl-L-homoserine => L-Cystathionine. O-Acetyl-L-homoserine + L-Cysteine <=> L-Cystathionine + Acetate (R03217, EC 2.5.1.48). Catalysed by cystathionine gamma-synthase: metB.
O-Succinyl-L-homoserine => 2-Oxobutanoate. O-Succinyl-L-homoserine + H2O <=> 2-Oxobutanoate + Succinate + Ammonia (R00999, EC 2.5.1.48). Catalysed by cystathionine gamma-synthase: metB.
2-Oxobutanoate <=> (S)-2-Aminobutanoate. (S)-2-Aminobutanoate + 2-Oxoglutarate <=> 2-Oxobutanoate + L-Glutamate (R10991, EC 2.6.1.42). Catalysed by branched-chain amino acid aminotransferase: IFE19_11775, IFE19_15620.
(S)-2-Aminobutanoate => gamma-L-Glutamyl-L-2-aminobutyrate. ATP + L-Glutamate + (S)-2-Aminobutanoate <=> ADP + Orthophosphate + gamma-L-Glutamyl-L-2-aminobutyrate (R10993, EC 6.3.2.2). Catalysed by glutamate---cysteine ligase: IFE19_14020.
O-Succinyl-L-homoserine => L-Homocysteine. O-Succinyl-L-homoserine + Hydrogen sulfide <=> L-Homocysteine + Succinate (R01288, EC 2.5.1.48). Catalysed by cystathionine gamma-synthase: metB.
L-Cysteine <=> Pyruvate. L-Cysteine + H2O <=> Hydrogen sulfide + Pyruvate + Ammonia (R00782, EC 4.4.1.1, 4.4.1.13). Catalysed by cystathionine gamma-lyase: IFE19_06385; cysteine-S-conjugate beta-lyase: metC.
3-Sulfino-L-alanine => 3-Sulfinylpyruvate. 3-Sulfino-L-alanine + 2-Oxoglutarate <=> 3-Sulfinylpyruvate + L-Glutamate (R02619, EC 2.6.1.1). Catalysed by aspartate aminotransferase: IFE19_10495.
Mercaptopyruvate => Pyruvate. Mercaptopyruvate + Thioredoxin <=> Hydrogen sulfide + Pyruvate + Thioredoxin disulfide (R03105, EC 2.8.1.2). Catalysed by thiosulfate/3-mercaptopyruvate sulfurtransferase: sseA (IFE19_08060).
L-Cysteine <=> Mercaptopyruvate. L-Cysteine + 2-Oxoglutarate <=> Mercaptopyruvate + Glutamate (R00896, EC 2.6.1.1). Catalysed by aspartate aminotransferase: IFE19_10495.
L-Cysteate <=> 3-Sulfopyruvate. L-Cysteate + 2-Oxoglutarate <=> 3-Sulfopyruvate + L-Glutamate (R02433, EC 2.6.1.1). Catalysed by aspartate aminotransferase: IFE19_10495.
L-Cystine => Thiocysteine. L-Cystine + H2O <=> Pyruvate + Ammonia + Thiocysteine (R02408, EC 4.4.1.1, 4.4.1.13). Catalysed by cystathionine gamma-lyase: IFE19_06385; cysteine-S-conjugate beta-lyase: metC.
O-Phospho-L-serine <=> 3-Phosphonooxypyruvate. O-Phospho-L-serine + 2-Oxoglutarate <=> 3-Phosphonooxypyruvate + L-Glutamate (R04173, EC 2.6.1.52). Catalysed by phosphoserine aminotransferase: IFE19_12310.
3-Phosphonooxypyruvate <=> 3-Phospho-D-glycerate. 3-Phospho-D-glycerate + NAD+ <=> 3-Phosphonooxypyruvate + NADH + H+ (R01513, EC 1.1.1.95). Catalysed by D-3-phosphoglycerate dehydrogenase / 2-oxoglutarate reductase: serA (IFE19_03895).
O-Phospho-L-serine => L-Cysteine. O-Phospho-L-serine + Hydrogen sulfide <=> L-Cysteine + Orthophosphate (R07274, EC 2.5.1.47). Catalysed by cysteine synthase: cysK, IFE19_08280, IFE19_08635.
L-Methionine S-oxide => L-Methionine. L-Methionine + Thioredoxin disulfide + H2O <=> L-Methionine S-oxide + Thioredoxin (R02025, EC 1.8.4.14). Catalysed by L-methionine (R)-S-oxide reductase: IFE19_12020.
(2R)-3-Sulfolactate <=> 3-Sulfopyruvate. (2R)-3-Sulfolactate + NAD+ <=> 3-Sulfopyruvate + NADH + H+ (R07136, EC 1.1.1.37). Catalysed by malate dehydrogenase: mdh (IFE19_16940).

[Compounds on the reference map, across all species]
S-Adenosyl-L-methionine; S-Adenosyl-L-homocysteine; Pyruvate; L-Alanine; L-Aspartate; Glutathione; Sulfate; L-Serine; L-Methionine; Sulfite; L-Cysteine; 2-Oxobutanoate; L-Homocysteine; 5'-Methylthioadenosine; 3-Phospho-D-glycerate; L-Homoserine; Hydrogen sulfide; Methanethiol; L-Aspartate 4-semialdehyde; L-Cystine; L-Cysteate; 3-Sulfino-L-alanine; D-Cysteine; Mercaptopyruvate; O-Acetyl-L-serine; O-Phospho-L-serine; O-Acetyl-L-homoserine; O-Phospho-L-homoserine; O-Succinyl-L-homoserine; S-Adenosylmethioninamine; 4-Methylthio-2-oxobutanoic acid; 1-Aminocyclopropane-1-carboxylate; L-Homocystine; Thiocysteine; Dehydroalanine; L-Cystathionine; (S)-2-Aminobutanoate; L-Methionine S-oxide; 4-Phospho-L-aspartate; 5-Methylthio-D-ribose; N-Formylmethionine; 3-Phosphonooxypyruvate; S-Inosyl-L-homocysteine; S-Ribosyl-L-homocysteine; S-Methyl-5-thio-D-ribose 1-phosphate; S-Methyl-5-thio-D-ribulose 1-phosphate; Nicotianamine; Aminoacyl-L-methionine; S-Glutathionyl-L-cysteine; 3-Sulfinylpyruvate; 3-Sulfopyruvate; 3-Mercaptolactate; S-Sulfo-L-cysteine; Ethylene; 3-(Methylthio)propanoate; Sulfur dioxide; 1-Deoxy-D-xylulose 5-phosphate; HSO3-; (S)-3-Sulfolactate; (2R)-3-Sulfolactate; 1,2-Dihydroxy-5-(methylthio)pent-1-en-3-one; 2,3-Diketo-5-methylthiopentyl-1-phosphate; 2-Hydroxy-3-keto-5-methylthiopentenyl-1-phosphate; N-Acyl-L-homoserine lactone; 5'-S-Methyl-5'-thioinosine; gamma-L-Glutamyl-L-2-aminobutyrate; Ophthalmate; S-Methyl-1-thio-D-xylulose 5-phosphate

Name of this pathway: Cysteine and methionine metabolism - Brevundimonas pondensis
KEGG pathway bpon00270
Class: Metabolism > Amino acid metabolism

Cysteine and methionine are sulfur-containing amino acids. Cysteine is synthesized from serine through different pathways in different organism groups. In bacteria and plants, cysteine is converted from serine (via acetylserine) by transfer of hydrogen sulfide. In animals, methionine-derived homocysteine is used as sulfur source and its condensation product with serine (cystathionine) is converted to cysteine. Cysteine is metabolized to pyruvate in multiple routes. Methionine is an essential amino acid, which animals cannot synthesize. In bacteria and plants, methionine is synthesized from aspartate. S-Adenosylmethionine (SAM), synthesized from methionine and ATP, is a methyl group donor in many important transfer reactions including DNA methylation for regulation of gene expression. SAM may also be used to regenerate methionine in the methionine salvage pathway.

[Modules complete in this genome]
Cysteine biosynthesis, serine => cysteine (M00021)
Methionine degradation (M00035)
Cysteine biosynthesis, homocysteine + serine => cysteine (M00338)
Methionine biosynthesis, aspartate => homoserine => methionine (M00017)

[Related pathways]
Glycolysis / Gluconeogenesis; Alanine, aspartate and glutamate metabolism; Glycine, serine and threonine metabolism; Valine, leucine and isoleucine biosynthesis; Taurine and hypotaurine metabolism; Glutathione metabolism; Pyruvate metabolism; Propanoate metabolism; Pantothenate and CoA biosynthesis; Terpenoid backbone biosynthesis; Sulfur metabolism
